Pathway: Valine, leucine and isoleucine degradation - Aspergillus fumigatus
KEGG pathway afm00280
Organism: Aspergillus fumigatus (Eukaryotes > Fungi > Ascomycetes > Eurotiomycetes)
Derived from the reference map by orthology, which does not show that the pathway is active here.
Class: Metabolism > Amino acid metabolism

[Leucine degradation, leucine => acetoacetate + acetyl-CoA (module M00036, complete in this genome)]
Step 1: L-Leucine <=> 4-Methyl-2-oxopentanoate. L-Leucine + 2-Oxoglutarate <=> 4-Methyl-2-oxopentanoate + L-Glutamate (R01090, EC 2.6.1.42). Catalysed by branched-chain amino acid aminotransferase: AFUA_1G01680, AFUA_2G10420, AFUA_4G06160.
Step 2: 4-Methyl-2-oxopentanoate + Enzyme N6-(lipoyl)lysine => [Dihydrolipoyllysine-residue (2-methylpropanoyl)transferase] S-(3-methylbutanoyl)dihydrolipoyllysine. 4-Methyl-2-oxopentanoate + Thiamin diphosphate <=> 3-Methyl-1-hydroxybutyl-ThPP + CO2 (R07601, EC 1.2.4.4). Catalysed by 2-oxoisovalerate dehydrogenase E1 component subunit alpha: AFUA_6G08830; 2-oxoisovalerate dehydrogenase E1 component subunit beta: AFUA_3G01450. Then: 3-Methyl-1-hydroxybutyl-ThPP + Enzyme N6-(lipoyl)lysine <=> [Dihydrolipoyllysine-residue (2-methylpropanoyl)transferase] S-(3-methylbutanoyl)dihydrolipoyllysine + Thiamin diphosphate (R07602, EC 1.2.4.4). Catalysed by 2-oxoisovalerate dehydrogenase E1 component subunit alpha: AFUA_6G08830; 2-oxoisovalerate dehydrogenase E1 component subunit beta: AFUA_3G01450.
Step 3: [Dihydrolipoyllysine-residue (2-methylpropanoyl)transferase] S-(3-methylbutanoyl)dihydrolipoyllysine => 3-Methylbutanoyl-CoA + Enzyme N6-(dihydrolipoyl)lysine. 3-Methylbutanoyl-CoA + Enzyme N6-(dihydrolipoyl)lysine <=> CoA + [Dihydrolipoyllysine-residue (2-methylpropanoyl)transferase] S-(3-methylbutanoyl)dihydrolipoyllysine (R04097, EC 2.3.1.168). Catalysed by 2-oxoisovalerate dehydrogenase E2 component (dihydrolipoyl transacylase): AFUA_1G00490, AFUA_4G12010.
Step 4: Enzyme N6-(dihydrolipoyl)lysine => Enzyme N6-(lipoyl)lysine. Enzyme N6-(dihydrolipoyl)lysine + NAD+ <=> Enzyme N6-(lipoyl)lysine + NADH + H+ (R07618, EC 1.8.1.4). Catalysed by dihydrolipoyl dehydrogenase: AFUA_2G02100.
Step 5: From the product of step 3: 3-Methylbutanoyl-CoA => 3-Methylcrotonyl-CoA. 3-Methylbutanoyl-CoA + FAD <=> 3-Methylcrotonyl-CoA + FADH2 (R04095, EC 1.3.8.4, 1.3.8.7). Catalysed by acyl-CoA dehydrogenase: AFUA_5G06500, AFUA_7G06510; isovaleryl-CoA dehydrogenase: AFUA_5G08930.
Step 6: 3-Methylcrotonyl-CoA => 3-Methylglutaconyl-CoA. ATP + 3-Methylcrotonyl-CoA + HCO3- <=> ADP + Orthophosphate + 3-Methylglutaconyl-CoA (R04138, EC 6.4.1.4). Catalysed by 3-methylcrotonyl-CoA carboxylase alpha subunit: AFUA_5G08910; 3-methylcrotonyl-CoA carboxylase beta subunit: AFUA_5G08940.
Step 7: 3-Methylglutaconyl-CoA <=> (S)-3-Hydroxy-3-methylglutaryl-CoA. (S)-3-Hydroxy-3-methylglutaryl-CoA <=> 3-Methylglutaconyl-CoA + H2O (R02085, EC 4.2.1.18). Catalysed by methylglutaconyl-CoA hydratase: AFUA_3G11480.
Step 8: (S)-3-Hydroxy-3-methylglutaryl-CoA => Acetoacetate. (S)-3-Hydroxy-3-methylglutaryl-CoA <=> Acetyl-CoA + Acetoacetate (R01360, EC 4.1.3.4). Catalysed by hydroxymethylglutaryl-CoA lyase: AFUA_2G12450, AFUA_7G01720.

[Further reactions]
* 3-Methyl-2-oxobutanoic acid + Thiamin diphosphate => 2-Methyl-1-hydroxypropyl-ThPP. 3-Methyl-2-oxobutanoic acid + Thiamin diphosphate <=> 2-Methyl-1-hydroxypropyl-ThPP + CO2 (R07599, EC 1.2.4.4). Catalysed by 2-oxoisovalerate dehydrogenase E1 component subunit alpha: AFUA_6G08830; 2-oxoisovalerate dehydrogenase E1 component subunit beta: AFUA_3G01450.
* 2-Methyl-1-hydroxypropyl-ThPP + Enzyme N6-(lipoyl)lysine <=> [Dihydrolipoyllysine-residue (2-methylpropanoyl)transferase] S-(2-methylpropanoyl)dihydrolipoyllysine + Thiamin diphosphate (R07600, EC 1.2.4.4). Catalysed by 2-oxoisovalerate dehydrogenase E1 component subunit alpha: AFUA_6G08830; 2-oxoisovalerate dehydrogenase E1 component subunit beta: AFUA_3G01450.
* (S)-3-Methyl-2-oxopentanoic acid + Thiamin diphosphate => 2-Methyl-1-hydroxybutyl-ThPP. (S)-3-Methyl-2-oxopentanoic acid + Thiamin diphosphate <=> 2-Methyl-1-hydroxybutyl-ThPP + CO2 (R07603, EC 1.2.4.4). Catalysed by 2-oxoisovalerate dehydrogenase E1 component subunit alpha: AFUA_6G08830; 2-oxoisovalerate dehydrogenase E1 component subunit beta: AFUA_3G01450.
* Enzyme N6-(lipoyl)lysine + 2-Methyl-1-hydroxybutyl-ThPP => [Dihydrolipoyllysine-residue (2-methylpropanoyl)transferase] S-(2-methylbutanoyl)dihydrolipoyllysine + Thiamin diphosphate. 2-Methyl-1-hydroxybutyl-ThPP + Enzyme N6-(lipoyl)lysine <=> [Dihydrolipoyllysine-residue (2-methylpropanoyl)transferase] S-(2-methylbutanoyl)dihydrolipoyllysine + Thiamin diphosphate (R07604, EC 1.2.4.4). Catalysed by 2-oxoisovalerate dehydrogenase E1 component subunit alpha: AFUA_6G08830; 2-oxoisovalerate dehydrogenase E1 component subunit beta: AFUA_3G01450.
* [Dihydrolipoyllysine-residue (2-methylpropanoyl)transferase] S-(2-methylbutanoyl)dihydrolipoyllysine => (S)-2-Methylbutanoyl-CoA + Enzyme N6-(dihydrolipoyl)lysine. (S)-2-Methylbutanoyl-CoA + Enzyme N6-(dihydrolipoyl)lysine <=> CoA + [Dihydrolipoyllysine-residue (2-methylpropanoyl)transferase] S-(2-methylbutanoyl)dihydrolipoyllysine (R03174, EC 2.3.1.168). Catalysed by 2-oxoisovalerate dehydrogenase E2 component (dihydrolipoyl transacylase): AFUA_1G00490, AFUA_4G12010.
* (S)-2-Methylbutanoyl-CoA => 2-Methylbut-2-enoyl-CoA. (S)-2-Methylbutanoyl-CoA + Acceptor <=> 2-Methylbut-2-enoyl-CoA + Reduced acceptor (R03172, EC 1.3.8.5, 1.3.8.7). Catalysed by acyl-CoA dehydrogenase: AFUA_5G06500, AFUA_7G06510; short-chain 2-methylacyl-CoA dehydrogenase: AFUA_1G14850.
* 2-Methylbut-2-enoyl-CoA => (2S,3S)-3-Hydroxy-2-methylbutanoyl-CoA. (2S,3S)-3-Hydroxy-2-methylbutanoyl-CoA <=> 2-Methylbut-2-enoyl-CoA + H2O (R04204, EC 4.2.1.17). Catalysed by enoyl-CoA hydratase: AFUA_2G10920, AFUA_8G01210.
* 2-Methylacetoacetyl-CoA => Propanoyl-CoA + Acetyl-CoA. Propanoyl-CoA + Acetyl-CoA <=> CoA + 2-Methylacetoacetyl-CoA (R00927, EC 2.3.1.16). Catalysed by acetyl-CoA acyltransferase 1: AFUA_4G10950, AFUA_7G04080.
* Acetyl-CoA <=> Acetoacetyl-CoA. 2 Acetyl-CoA <=> CoA + Acetoacetyl-CoA (R00238, EC 2.3.1.16, 2.3.1.9). Catalysed by acetyl-CoA C-acetyltransferase: AFUA_6G14200, AFUA_8G04000; acetyl-CoA acyltransferase 1: AFUA_4G10950, AFUA_7G04080.
* Acetyl-CoA + Acetoacetyl-CoA => (S)-3-Hydroxy-3-methylglutaryl-CoA. (S)-3-Hydroxy-3-methylglutaryl-CoA + CoA <=> Acetyl-CoA + H2O + Acetoacetyl-CoA (R01978, EC 2.3.3.10). Catalysed by hydroxymethylglutaryl-CoA synthase: AFUA_3G10660, AFUA_8G07210.
* [Dihydrolipoyllysine-residue (2-methylpropanoyl)transferase] S-(2-methylpropanoyl)dihydrolipoyllysine => 2-Methylpropanoyl-CoA + Enzyme N6-(dihydrolipoyl)lysine. 2-Methylpropanoyl-CoA + Enzyme N6-(dihydrolipoyl)lysine <=> CoA + [Dihydrolipoyllysine-residue (2-methylpropanoyl)transferase] S-(2-methylpropanoyl)dihydrolipoyllysine (R02662, EC 2.3.1.168). Catalysed by 2-oxoisovalerate dehydrogenase E2 component (dihydrolipoyl transacylase): AFUA_1G00490, AFUA_4G12010.
* 2-Methylpropanoyl-CoA => 2-Methylprop-2-enoyl-CoA. 2-Methylpropanoyl-CoA + Acceptor <=> 2-Methylprop-2-enoyl-CoA + Reduced acceptor (R02661, EC 1.3.8.5, 1.3.8.7). Catalysed by acyl-CoA dehydrogenase: AFUA_5G06500, AFUA_7G06510; short-chain 2-methylacyl-CoA dehydrogenase: AFUA_1G14850.
* 2-Methylprop-2-enoyl-CoA => (S)-3-Hydroxyisobutyryl-CoA. 2-Methylprop-2-enoyl-CoA + H2O <=> (S)-3-Hydroxyisobutyryl-CoA (R04224, EC 4.2.1.17). Catalysed by enoyl-CoA hydratase: AFUA_2G10920, AFUA_8G01210.
* (S)-3-Hydroxyisobutyryl-CoA => (S)-3-Hydroxyisobutyrate. (S)-3-Hydroxyisobutyryl-CoA + H2O <=> CoA + (S)-3-Hydroxyisobutyrate (R05064, EC 3.1.2.4). Catalysed by 3-hydroxyisobutyryl-CoA hydrolase: AFUA_5G12790.
* (S)-3-Hydroxyisobutyrate <=> (S)-Methylmalonate semialdehyde. (S)-3-Hydroxyisobutyrate + NAD+ <=> (S)-Methylmalonate semialdehyde + NADH + H+ (R05066, EC 1.1.1.31). Catalysed by 3-hydroxyisobutyrate dehydrogenase: AFUA_5G10280; 3-hydroxyisobutyrate/3-hydroxypropionate dehydrogenase: AFUA_3G09470, AFUA_6G11020.
* (S)-Methylmalonate semialdehyde => Methylmalonate. (S)-Methylmalonate semialdehyde + NAD+ + H2O <=> Methylmalonate + NADH + H+ (R03869, EC 1.2.1.3). Catalysed by aldehyde dehydrogenase (NAD+): AFUA_2G00720, AFUA_4G08600, AFUA_6G11430, AFUA_7G01000, AFUA_8G02310.
* 3-Methylcrotonyl-CoA <=> 3-Hydroxyisovaleryl-CoA. 3-Hydroxyisovaleryl-CoA <=> 3-Methylcrotonyl-CoA + H2O (R04137, EC 4.2.1.17). Catalysed by enoyl-CoA hydratase: AFUA_2G10920, AFUA_8G01210.
* Acetoacetate <=> Acetoacetyl-CoA. Succinyl-CoA + Acetoacetate <=> Succinate + Acetoacetyl-CoA (R00410, EC 2.8.3.5). Catalysed by 3-oxoacid CoA-transferase: AFUA_1G04120, AFUA_3G04030, AFUA_6G12250.
* Acetoacetate => Acetoacetyl-CoA. ATP + Acetoacetate + CoA <=> AMP + Diphosphate + Acetoacetyl-CoA (R01357, EC 6.2.1.16). Catalysed by acetoacetyl-CoA synthetase: AFUA_1G11880, AFUA_8G04770.
* L-Valine <=> 3-Methyl-2-oxobutanoic acid. L-Valine + 2-Oxoglutarate <=> 3-Methyl-2-oxobutanoic acid + L-Glutamate (R01214, EC 2.6.1.42). Catalysed by branched-chain amino acid aminotransferase: AFUA_1G01680, AFUA_2G10420, AFUA_4G06160.
* 2-Methyl-3-oxopropanoate => Propanoyl-CoA. 2-Methyl-3-oxopropanoate + CoA + NAD+ <=> Propanoyl-CoA + CO2 + NADH + H+ (R00922, EC 1.2.1.27). Catalysed by malonate-semialdehyde dehydrogenase (acetylating) / methylmalonate-semialdehyde dehydrogenase: AFUA_4G12870.
* L-Isoleucine => (S)-3-Methyl-2-oxopentanoic acid. L-Isoleucine + H2O + Oxygen <=> (S)-3-Methyl-2-oxopentanoic acid + Ammonia + Hydrogen peroxide (R02197, EC 1.4.3.2). Catalysed by L-amino-acid oxidase: AFUA_7G06810.
* L-Isoleucine <=> (S)-3-Methyl-2-oxopentanoic acid. L-Isoleucine + 2-Oxoglutarate <=> (S)-3-Methyl-2-oxopentanoic acid + L-Glutamate (R02199, EC 2.6.1.42). Catalysed by branched-chain amino acid aminotransferase: AFUA_1G01680, AFUA_2G10420, AFUA_4G06160.
* L-3-Aminoisobutanoate <=> (S)-Methylmalonate semialdehyde. L-3-Aminoisobutanoate + 2-Oxoglutarate <=> (S)-Methylmalonate semialdehyde + L-Glutamate (R04188, EC 2.6.1.22). Catalysed by 4-aminobutyrate aminotransferase / (S)-3-amino-2-methylpropionate transaminase: AFUA_5G06680.

[Compounds on the reference map, across all species]
Acetyl-CoA; Thiamin diphosphate; Succinyl-CoA; Propanoyl-CoA; L-Leucine; 3-Methyl-2-oxobutanoic acid; Acetoacetate; L-Valine; 4-Methyl-2-oxopentanoate; Acetoacetyl-CoA; 2-Methyl-3-oxopropanoate; (S)-3-Hydroxy-3-methylglutaryl-CoA; L-Isoleucine; 2-Methylpropanoyl-CoA; (S)-3-Methyl-2-oxopentanoic acid; (S)-Methylmalonyl-CoA; (R)-3-Amino-2-methylpropanoate; (R)-Methylmalonyl-CoA; Methylmalonate; 3-Methylbutanoyl-CoA; 3-Methylcrotonyl-CoA; 3-Methylglutaconyl-CoA; L-3-Aminoisobutanoate; 2-Methylacetoacetyl-CoA; 2-Methylbut-2-enoyl-CoA; 2-Methylprop-2-enoyl-CoA; (2S,3S)-3-Hydroxy-2-methylbutanoyl-CoA; Branched chain fatty acid; 3-Hydroxyisovaleryl-CoA; (S)-3-Hydroxyisobutyryl-CoA; (S)-3-Hydroxyisobutyrate; (S)-Methylmalonate semialdehyde; Enzyme N6-(lipoyl)lysine; Enzyme N6-(dihydrolipoyl)lysine; 3-Methyl-1-hydroxybutyl-ThPP; [Dihydrolipoyllysine-residue (2-methylpropanoyl)transferase] S-(3-methylbutanoyl)dihydrolipoyllysine; 2-Methyl-1-hydroxypropyl-ThPP; [Dihydrolipoyllysine-residue (2-methylpropanoyl)transferase] S-(2-methylpropanoyl)dihydrolipoyllysine; 2-Methyl-1-hydroxybutyl-ThPP; [Dihydrolipoyllysine-residue (2-methylpropanoyl)transferase] S-(2-methylbutanoyl)dihydrolipoyllysine; (S)-2-Methylbutanoyl-CoA; 3-Hydroxyisovalerate

[Modules complete in this genome]
* Leucine degradation, leucine => acetoacetate + acetyl-CoA (M00036)

[Related pathways]
* Citrate cycle (TCA cycle); Pyrimidine metabolism; Valine, leucine and isoleucine biosynthesis; Propanoate metabolism; Terpenoid backbone biosynthesis
